OGDHL: predicted functional interactions
Reactome functional interaction network. Organism: Homo sapiens.

- OGDHL has a predicted functional interaction (classifier score) with DLAT (0.88), DLD (0.93), DLST (0.96), KGD4 (0.93), MDH2 (0.89), OGDH (0.95), PDHA2 (0.90), PDHB (0.88).